Gut microbiome atlas model msp_1987: Methane metabolism
Organism: unclassified Muribaculaceae (metagenomic species pangenome msp_1987)
4 reactions.
The model file names no subsystems; reactions are grouped by the subsystem or pathway that their identifiers have in BiGG, VMH, KEGG or MetaCyc, so a group may be only a fragment of its pathway.

1. S-Formylglutathione hydrolase (rxn00377), EC 3.1.2.12
   H2O + S-Formylglutathione → GSH + Formate + H+  (cytosol)

2. ATP:D-fructose-6-phosphate 1-phosphotransferase (rxn00545), EC 2.7.1.11
   ATP + D-fructose-6-phosphate → ADP + D-fructose-1,6-bisphosphate  (cytosol)

3. D-Fructose-1,6-bisphosphate 1-phosphohydrolase (rxn00549), EC 3.1.3.11
   H2O + D-fructose-1,6-bisphosphate → Phosphate + H+ + D-fructose-6-phosphate  (cytosol)

4. D-Fructose-1,6-bisphosphate D-glyceraldehyde-3-phosphate-lyase (rxn00786), EC 4.1.2.13
   D-fructose-1,6-bisphosphate ⇌ Glycerone-phosphate + Glyceraldehyde3-phosphate  (cytosol)